# Pyrimidine metabolism - Deinococcus ficus
KEGG pathway dfc00240
Organism: Deinococcus ficus (Prokaryotes > Bacteria > Deinococcota > Deinococcus)
Derived from the reference map by orthology, which does not show that the pathway is active here.
Class: Metabolism > Nucleotide metabolism

[Pyrimidine ribonucleotide biosynthesis, UMP => UDP/UTP,CDP/CTP (module M00052, complete in this genome)]
1) UMP <=> UDP. ATP + UMP <=> ADP + UDP (R00158, EC 2.7.4.22). Catalysed by uridylate kinase: DFI_06505.
2) UDP <=> UTP. ATP + UDP <=> ADP + UTP (R00156, EC 2.7.4.6). Catalysed by nucleoside-diphosphate kinase: DFI_04755.
3) UTP => CTP. ATP + UTP + Ammonia <=> ADP + Orthophosphate + CTP (R00571, EC 6.3.4.2). Catalysed by CTP synthase: pyrG (DFI_05980). Alternatively: ATP + UTP + L-Glutamine + H2O <=> ADP + Orthophosphate + CTP + L-Glutamate (R00573, EC 6.3.4.2). Catalysed by CTP synthase: pyrG.
4) CTP <=> CDP. ATP + CDP <=> ADP + CTP (R00570, EC 2.7.4.6). Catalysed by nucleoside-diphosphate kinase: DFI_04755.

[Deoxyribonucleotide biosynthesis, ADP/GDP/CDP/UDP => dATP/dGTP/dCTP/dUTP (module M00053, complete in this genome)]
1) ADP => dADP. dADP + Thioredoxin disulfide + H2O <=> Thioredoxin + ADP (R02017, EC 1.17.4.1). Catalysed by ribonucleoside-diphosphate reductase alpha chain: DFI_13290, DFI_16675, DFI_18525; ribonucleoside-diphosphate reductase beta chain: DFI_16670.
2) dADP => dATP. ATP + dADP <=> ADP + dATP (R01137, EC 2.7.4.6). Catalysed by nucleoside-diphosphate kinase: DFI_04755.
3) New starting compound: GDP => dGDP. dGDP + Thioredoxin disulfide + H2O <=> GDP + Thioredoxin (R02019, EC 1.17.4.1). Catalysed by ribonucleoside-diphosphate reductase alpha chain: DFI_13290, DFI_16675, DFI_18525; ribonucleoside-diphosphate reductase beta chain: DFI_16670.
4) dGDP => dGTP. ATP + dGDP <=> ADP + dGTP (R01857, EC 2.7.4.6). Catalysed by nucleoside-diphosphate kinase: DFI_04755.
5) New starting compound: CDP => dCDP. dCDP + Thioredoxin disulfide + H2O <=> Thioredoxin + CDP (R02024, EC 1.17.4.1). Catalysed by ribonucleoside-diphosphate reductase alpha chain: DFI_13290, DFI_16675, DFI_18525; ribonucleoside-diphosphate reductase beta chain: DFI_16670.
6) dCDP <=> dCTP. ATP + dCDP <=> ADP + dCTP (R02326, EC 2.7.4.6). Catalysed by nucleoside-diphosphate kinase: DFI_04755.
7) New starting compound: UDP => dUDP. dUDP + Thioredoxin disulfide + H2O <=> Thioredoxin + UDP (R02018, EC 1.17.4.1). Catalysed by ribonucleoside-diphosphate reductase alpha chain: DFI_13290, DFI_16675, DFI_18525; ribonucleoside-diphosphate reductase beta chain: DFI_16670.
8) dUDP <=> dUTP. ATP + dUDP <=> ADP + dUTP (R02331, EC 2.7.4.6). Catalysed by nucleoside-diphosphate kinase: DFI_04755.

[De novo pyrimidine biosynthesis, glutamine (+ PRPP) => UMP (module M00051, partly present)]
1) L-Glutamine => Carbamoyl phosphate. 2 ATP + L-Glutamine + HCO3- + H2O <=> 2 ADP + Orthophosphate + L-Glutamate + Carbamoyl phosphate (R00575, EC 6.3.5.5). Catalysed by carbamoyl-phosphate synthase large subunit: carB (DFI_00640); carbamoyl-phosphate synthase small subunit: DFI_13430.
2) Carbamoyl phosphate => N-Carbamoyl-L-aspartate. Carbamoyl phosphate + L-Aspartate <=> Orthophosphate + N-Carbamoyl-L-aspartate (R01397, EC 2.1.3.2). Catalysed by aspartate carbamoyltransferase catalytic subunit: DFI_09740.
3) N-Carbamoyl-L-aspartate <=> (S)-Dihydroorotate. (S)-Dihydroorotate + H2O <=> N-Carbamoyl-L-aspartate (R01993, EC 3.5.2.3). Catalysed by dihydroorotase: DFI_09730.
4) (S)-Dihydroorotate <=> Orotate. (S)-Dihydroorotate + Quinone <=> Orotate + Hydroquinone (R01868, EC 1.3.5.2). Catalysed by dihydroorotate dehydrogenase: DFI_03260.
5) Orotate + 5-Phospho-alpha-D-ribose 1-diphosphate <=> Orotidine 5'-phosphate. Orotidine 5'-phosphate + Diphosphate <=> Orotate + 5-Phospho-alpha-D-ribose 1-diphosphate (R01870, EC 2.4.2.10). Catalysed by orotate phosphoribosyltransferase: DFI_04990.
6) Orotidine 5'-phosphate => UMP. Orotidine 5'-phosphate <=> UMP + CO2 (R00965, EC 4.1.1.23). Catalysed by orotidine-5'-phosphate decarboxylase: DFI_09145.

[Pyrimidine deoxyribonucleotide biosynthesis, UDP => dTTP (module M00938, partly present)]
1) UDP => dUDP. Reaction R02018 (DFI_13290, DFI_16675, DFI_18525, DFI_16670), as in step 7 of module M00053.
2) dUDP <=> dUTP. Reaction R02331 (DFI_04755), as in step 8 of module M00053.
3) dUTP => dUMP. Reaction R02100. No gene is listed for this step.
4) dUMP => dTMP. dUMP + 5,10-Methylenetetrahydrofolate <=> Dihydrofolate + dTMP (R02101, EC 2.1.1.45). Catalysed by thymidylate synthase: DFI_01915.
5) dTMP => dTDP. ATP + dTMP <=> ADP + dTDP (R02094, EC 2.7.4.9). Catalysed by dTMP kinase: DFI_05840.
6) dTDP <=> dTTP. ATP + dTDP <=> ADP + dTTP (R02093, EC 2.7.4.6). Catalysed by nucleoside-diphosphate kinase: DFI_04755.

[Further reactions]
* 3-Ureidopropionate => beta-Alanine. 3-Ureidopropionate + H2O <=> beta-Alanine + CO2 + Ammonia (R00905, EC 3.5.1.6). Catalysed by beta-ureidopropionase / N-carbamoyl-L-amino-acid hydrolase: DFI_16080.
* (R)-3-Ureidoisobutyrate => (R)-3-Amino-2-methylpropanoate. (R)-3-Ureidoisobutyrate + H2O <=> (R)-3-Amino-2-methylpropanoate + CO2 + Ammonia (R04666, EC 3.5.1.6). Catalysed by beta-ureidopropionase / N-carbamoyl-L-amino-acid hydrolase: DFI_16080.
* Uracil => UMP. UMP + Diphosphate <=> Uracil + 5-Phospho-alpha-D-ribose 1-diphosphate (R00966, EC 2.4.2.9). Catalysed by uracil phosphoribosyltransferase: DFI_06570; pyrimidine operon attenuation protein / uracil phosphoribosyltransferase: DFI_09745.
* UMP => Uridine. UMP + H2O <=> Uridine + Orthophosphate (R00963, EC 3.1.3.5, 3.1.3.-). Catalysed by 5'-nucleotidase: DFI_05305; 5'/3'-nucleotidase: DFI_01885; pyrimidine 5'-nucleotidase: DFI_10760; 5'-nucleotidase / UDP-sugar diphosphatase: DFI_17630.
* Uridine => UMP. ATP + Uridine <=> ADP + UMP (R00964, EC 2.7.1.48). Catalysed by uridine kinase: DFI_00095, DFI_07915.
* Uracil <=> Pseudouridine 5'-phosphate. Uracil + D-Ribose 5-phosphate <=> Pseudouridine 5'-phosphate + H2O (R01055, EC 4.2.1.70). Catalysed by pseudouridylate synthase: DFI_12580.
* Uridine => UMP. UTP + Uridine <=> UDP + UMP (R00967). Catalysed by uridine kinase: DFI_00095, DFI_07915.
* Uridine => UMP. GTP + Uridine <=> GDP + UMP (R00968, EC 2.7.1.48). Catalysed by uridine kinase: DFI_00095, DFI_07915.
* Uridine => UMP. ITP + Uridine <=> IDP + UMP (R00970). Catalysed by uridine kinase: DFI_00095, DFI_07915.
* Uridine <=> Uracil. Uridine + Orthophosphate <=> Uracil + alpha-D-Ribose 1-phosphate (R01876, EC 2.4.2.2). Catalysed by pyrimidine-nucleoside phosphorylase: DFI_00210.
* Uridine => UMP. dGTP + Uridine <=> dGDP + UMP (R01880). Catalysed by uridine kinase: DFI_00095, DFI_07915.
* Uridine => UMP. dTTP + Uridine <=> dTDP + UMP (R02097). Catalysed by uridine kinase: DFI_00095, DFI_07915.
* Uridine => UMP. dCTP + Uridine <=> dCDP + UMP (R02327). Catalysed by uridine kinase: DFI_00095, DFI_07915.
* Uridine => UMP. dUTP + Uridine <=> dUDP + UMP (R02332). Catalysed by uridine kinase: DFI_00095, DFI_07915.
* dUMP => dUDP. ATP + dUMP <=> ADP + dUDP (R02098, EC 2.7.4.9). Catalysed by dTMP kinase: DFI_05840.
* dUMP => Deoxyuridine. dUMP + H2O <=> Deoxyuridine + Orthophosphate (R02102, EC 3.1.3.5, 3.1.3.-). Catalysed by 5'-nucleotidase: DFI_05305; 5'/3'-nucleotidase: DFI_01885; pyrimidine 5'-nucleotidase: DFI_10760; 5'-nucleotidase / UDP-sugar diphosphatase: DFI_17630.
* Deoxyuridine => dUMP. ATP + Deoxyuridine <=> ADP + dUMP (R02099, EC 2.7.1.21). Catalysed by thymidine kinase: DFI_08640.
* Deoxyuridine <=> Uracil. Deoxyuridine + Orthophosphate <=> Uracil + 2-Deoxy-D-ribose 1-phosphate (R02484, EC 2.4.2.2). Catalysed by pyrimidine-nucleoside phosphorylase: DFI_00210.
* dTMP => Thymidine. dTMP + H2O <=> Thymidine + Orthophosphate (R01569, EC 3.1.3.5, 3.1.3.-). Catalysed by 5'-nucleotidase: DFI_05305; 5'/3'-nucleotidase: DFI_01885; pyrimidine 5'-nucleotidase: DFI_10760; 5'-nucleotidase / UDP-sugar diphosphatase: DFI_17630.
* Thymidine => dTMP. ATP + Thymidine <=> ADP + dTMP (R01567, EC 2.7.1.21). Catalysed by thymidine kinase: DFI_08640.
* Thymidine <=> Thymine + 2-Deoxy-D-ribose 1-phosphate. Thymidine + Orthophosphate <=> Thymine + 2-Deoxy-D-ribose 1-phosphate (R01570, EC 2.4.2.2). Catalysed by pyrimidine-nucleoside phosphorylase: DFI_00210.
* dTTP => dTMP. dTTP + H2O <=> dTMP + Diphosphate (R11323, EC 3.6.1.-). Catalysed by nucleoside triphosphate pyrophosphatase: DFI_06615.
* UTP => UMP. UTP + H2O <=> UMP + Diphosphate (R00662, EC 3.6.1.-). Catalysed by nucleoside triphosphate pyrophosphatase: DFI_06615.
* CTP => CMP. CTP + H2O <=> CMP + Diphosphate (R00515, EC 3.6.1.-). Catalysed by nucleoside triphosphate pyrophosphatase: DFI_06615.
* Cytosine <=> Cytidine. Cytidine + Orthophosphate <=> Cytosine + alpha-D-Ribose 1-phosphate (R02296, EC 2.4.2.2). Catalysed by pyrimidine-nucleoside phosphorylase: DFI_00210.
* Cytidine => CMP. ATP + Cytidine <=> ADP + CMP (R00513, EC 2.7.1.48). Catalysed by uridine kinase: DFI_00095, DFI_07915.
* CMP => Cytidine. CMP + H2O <=> Cytidine + Orthophosphate (R00511, EC 3.1.3.5, 3.1.3.-). Catalysed by 5'-nucleotidase: DFI_05305; 5'/3'-nucleotidase: DFI_01885; pyrimidine 5'-nucleotidase: DFI_10760; 5'-nucleotidase / UDP-sugar diphosphatase: DFI_17630.
* Cytidine => CMP. UTP + Cytidine <=> UDP + CMP (R00516). Catalysed by uridine kinase: DFI_00095, DFI_07915.
* CMP <=> CDP. ATP + CMP <=> ADP + CDP (R00512, EC 2.7.4.25). Catalysed by CMP/dCMP kinase: DFI_01800.
* dCMP => dUMP. dCMP + H2O <=> dUMP + Ammonia (R01663, EC 3.5.4.12). Catalysed by dCMP deaminase: DFI_01925.
* dCMP => Deoxycytidine. dCMP + H2O <=> Deoxycytidine + Orthophosphate (R01664, EC 3.1.3.5, 3.1.3.-). Catalysed by 5'-nucleotidase: DFI_05305; 5'/3'-nucleotidase: DFI_01885; pyrimidine 5'-nucleotidase: DFI_10760; 5'-nucleotidase / UDP-sugar diphosphatase: DFI_17630.
* Deoxycytidine => dCMP. ATP + Deoxycytidine <=> ADP + dCMP (R01666, EC 2.7.1.74). Catalysed by deoxyadenosine/deoxycytidine kinase: DFI_13090.
* dCMP <=> dCDP. ATP + dCMP <=> ADP + dCDP (R01665, EC 2.7.4.25). Catalysed by CMP/dCMP kinase: DFI_01800.
* 2'-Deoxy-5-hydroxymethylcytidine-5'-diphosphate => 2'-Deoxy-5-hydroxymethylcytidine-5'-triphosphate. 2'-Deoxy-5-hydroxymethylcytidine-5'-diphosphate + ATP <=> 2'-Deoxy-5-hydroxymethylcytidine-5'-triphosphate + ADP (R00139, EC 2.7.4.6). Catalysed by nucleoside-diphosphate kinase: DFI_04755.
* Deoxycytidine => Deoxyuridine. Deoxycytidine + H2O <=> Deoxyuridine + Ammonia (R02485, EC 3.5.4.5). Catalysed by cytidine deaminase: DFI_05390.
* Cytidine => CMP. GTP + Cytidine <=> GDP + CMP (R00517, EC 2.7.1.48). Catalysed by uridine kinase: DFI_00095, DFI_07915.
* Cytidine => CMP. dATP + Cytidine <=> dADP + CMP (R01548). Catalysed by uridine kinase: DFI_00095, DFI_07915.
* Cytidine => Uridine. Cytidine + H2O <=> Uridine + Ammonia (R01878, EC 3.5.4.5). Catalysed by cytidine deaminase: DFI_05390.
* Cytidine => CMP. dGTP + Cytidine <=> dGDP + CMP (R02091). Catalysed by uridine kinase: DFI_00095, DFI_07915.
* Cytidine => CMP. dCTP + Cytidine <=> dCDP + CMP (R02371). Catalysed by uridine kinase: DFI_00095, DFI_07915.
* Cytidine => CMP. dUTP + Cytidine <=> dUDP + CMP (R02372). Catalysed by uridine kinase: DFI_00095, DFI_07915.
* 2',3'-Cyclic UMP => 3'-UMP. 2',3'-Cyclic UMP + H2O <=> 3'-UMP (R03538, EC 3.1.4.16). Catalysed by 2',3'-cyclic-nucleotide 2'-phosphodiesterase / 3'-nucleotidase: DFI_09385; 2',3'-cyclic-nucleotide 2'-phosphodiesterase / phosphoenolpyruvate phosphatase: DFI_09170.
* 3'-UMP => Uridine. 3'-UMP + H2O <=> Uridine + Orthophosphate (R01877, EC 3.1.3.6). Catalysed by 2',3'-cyclic-nucleotide 2'-phosphodiesterase / 3'-nucleotidase: DFI_09385; 5'/3'-nucleotidase: DFI_01885.
* 2',3'-Cyclic CMP => 3'-CMP. 2',3'-Cyclic CMP + H2O <=> 3'-CMP (R03929, EC 3.1.4.16). Catalysed by 2',3'-cyclic-nucleotide 2'-phosphodiesterase / 3'-nucleotidase: DFI_09385; 2',3'-cyclic-nucleotide 2'-phosphodiesterase / phosphoenolpyruvate phosphatase: DFI_09170.
* 3'-CMP => Cytidine. 3'-CMP + H2O <=> Cytidine + Orthophosphate (R02370, EC 3.1.3.6). Catalysed by 2',3'-cyclic-nucleotide 2'-phosphodiesterase / 3'-nucleotidase: DFI_09385; 5'/3'-nucleotidase: DFI_01885.

[Modules complete in this genome]
* Pyrimidine ribonucleotide biosynthesis, UMP => UDP/UTP,CDP/CTP (M00052)
* Deoxyribonucleotide biosynthesis, ADP/GDP/CDP/UDP => dATP/dGTP/dCTP/dUTP (M00053)
